RNA processing > mRNA silencing > transacting siRNA pathway > DRB4-DRB7.1 dsRNA-binding regulator complex
Calamus simplicifolius, MapMan bin assignment (PLAZA 5.0)

Identifier: 16.9.1.4
Parent bin: RNA processing > mRNA silencing > transacting siRNA pathway
Child terms with annotated genes: RNA processing > mRNA silencing > transacting siRNA pathway > DRB4-DRB7.1 dsRNA-binding regulator complex > component DRB7 (3)

RNA processing > mRNA silencing > transacting siRNA pathway > DRB4-DRB7.1 dsRNA-binding regulator complex > component DRB7 (3):
CALSI_Maker00019294, CALSI_Maker00019295, CALSI_Maker00027333
